Organism: Physcomitrium patens
Source: MapMan bin assignment (PLAZA 5.0)

Component psRPL1 (2):
LOC112275565, LOC112276879

Component psRPL12 (5):
- LOC112277471 (uncharacterized LOC112277471)
- LOC112277694 (uncharacterized LOC112277694)
- LOC112281867 (large ribosomal subunit protein bL12c)
- LOC112281993 (uncharacterized LOC112281993)
- LOC112292996 (uncharacterized LOC112292996)

Component psRPL13 (3):
LOC112272952, LOC112276834, Pp3c8_22490

Component psRPL15 (4):
- LOC112276954 (large ribosomal subunit protein uL15c)
- LOC112273191 (large ribosomal subunit protein uL15c)
- LOC112285823 (large ribosomal subunit protein uL15c)
- LOC112276144 (large ribosomal subunit protein uL15c)

Component psRPL17 (3):
LOC112279439, LOC112289434, LOC112290414

Component psRPL18 (4):
LOC112279250 LOC112282710 LOC112284267 LOC112288294

Component psRPL19 (3):
- LOC112273357 (large ribosomal subunit protein bL19cz)
- LOC112275988 (large ribosomal subunit protein bL19c)
- LOC112276428 (uncharacterized LOC112276428)

Component psRPL24 (2):
- LOC112286613 (large ribosomal subunit protein uL24c)
- LOC112292437 (large ribosomal subunit protein uL24c)

Component psRPL27 (2):
LOC112295195, LOC112274372

Component psRPL28 (2):
LOC112282557 LOC112283500

Component psRPL29 (1):
LOC112286306

Component psRPL31 (3):
LOC112279563 LOC112281585 LOC112290311

Component psRPL34 (2):
LOC112274559, LOC112295063

Component psRPL3 (2):
LOC112293294, LOC112284030

Component psRPL35 (3):
- LOC112274535 (glutamyl-tRNA(Gln) amidotransferase subunit B, chloroplastic/mitochondrial)
- Pp3c21_8680
- LOC112274974 (uncharacterized LOC112274974)

Component psPSRP5 (3):
LOC112282374 LOC112293064 LOC112283505

Component psPSRP6 (1):
- LOC112280503 (large ribosomal subunit protein cL38)

Component psRPL4 (3):
- LOC112275646 (uncharacterized LOC112275646)
- LOC112285614 (uncharacterized LOC112285614)
- LOC112277019 (uncharacterized LOC112277019)

Component psRPL5 (2):
LOC112284592 Pp3c2_17110

Component psRPL6 (1):
- Pp3s128_40

Component psRPL9 (4):
Pp3c1_5320, Pp3c1_5300, LOC112276752, LOC112278708

Component psRPL10 or mtRPL10 (3):
- LOC112279061 (large ribosomal subunit protein uL10c)
- LOC112286105 (large ribosomal subunit protein uL10c)
- Pp3c11_2850

Component psRPL11 (3):
- LOC112280018 (50S ribosomal protein L11, chloroplastic-like)
- LOC112287205 (uncharacterized LOC112287205)
- LOC112289782 (uncharacterized LOC112289782)

MapMan bin: Protein biosynthesis > organelle machinery > plastidial ribosome > large ribosomal subunit proteome
Identifier: 17.7.2.1
Parent bin: Protein biosynthesis > organelle machinery > plastidial ribosome
Child terms with annotated genes: Protein biosynthesis > organelle machinery > plastidial ribosome > large ribosomal subunit proteome > component psRPL1 (2); Protein biosynthesis > organelle machinery > plastidial ribosome > large ribosomal subunit proteome > component psRPL12 (5); Protein biosynthesis > organelle machinery > plastidial ribosome > large ribosomal subunit proteome > component psRPL13 (3); Protein biosynthesis > organelle machinery > plastidial ribosome > large ribosomal subunit proteome > component psRPL15 (4); Protein biosynthesis > organelle machinery > plastidial ribosome > large ribosomal subunit proteome > component psRPL17 (3); Protein biosynthesis > organelle machinery > plastidial ribosome > large ribosomal subunit proteome > component psRPL18 (4); Protein biosynthesis > organelle machinery > plastidial ribosome > large ribosomal subunit proteome > component psRPL19 (3); Protein biosynthesis > organelle machinery > plastidial ribosome > large ribosomal subunit proteome > component psRPL24 (2); Protein biosynthesis > organelle machinery > plastidial ribosome > large ribosomal subunit proteome > component psRPL27 (2); Protein biosynthesis > organelle machinery > plastidial ribosome > large ribosomal subunit proteome > component psRPL28 (2); Protein biosynthesis > organelle machinery > plastidial ribosome > large ribosomal subunit proteome > component psRPL29 (1); Protein biosynthesis > organelle machinery > plastidial ribosome > large ribosomal subunit proteome > component psRPL31 (3); Protein biosynthesis > organelle machinery > plastidial ribosome > large ribosomal subunit proteome > component psRPL34 (2); Protein biosynthesis > organelle machinery > plastidial ribosome > large ribosomal subunit proteome > component psRPL3 (2); Protein biosynthesis > organelle machinery > plastidial ribosome > large ribosomal subunit proteome > component psRPL35 (3); Protein biosynthesis > organelle machinery > plastidial ribosome > large ribosomal subunit proteome > component psPSRP5 (3); Protein biosynthesis > organelle machinery > plastidial ribosome > large ribosomal subunit proteome > component psPSRP6 (1); Protein biosynthesis > organelle machinery > plastidial ribosome > large ribosomal subunit proteome > component psRPL4 (3); Protein biosynthesis > organelle machinery > plastidial ribosome > large ribosomal subunit proteome > component psRPL5 (2); Protein biosynthesis > organelle machinery > plastidial ribosome > large ribosomal subunit proteome > component psRPL6 (1); Protein biosynthesis > organelle machinery > plastidial ribosome > large ribosomal subunit proteome > component psRPL9 (4); Protein biosynthesis > organelle machinery > plastidial ribosome > large ribosomal subunit proteome > component psRPL10 or mtRPL10 (3); Protein biosynthesis > organelle machinery > plastidial ribosome > large ribosomal subunit proteome > component psRPL11 (3)
